A KEGG organism pathway
Organism: Desulforapulum autotrophicum (Prokaryotes > Bacteria > Thermodesulfobacteriota > Desulforapulum)
Genes are placed on KEGG's reference pathway by orthology. The organism may not use every step.

[Reaction sequence 1]
1) Phosphoenolpyruvate + D-Erythrose 4-phosphate => 2-Dehydro-3-deoxy-D-arabino-heptonate 7-phosphate. Phosphoenolpyruvate + D-Erythrose 4-phosphate + H2O <=> 2-Dehydro-3-deoxy-D-arabino-heptonate 7-phosphate + Orthophosphate (R01826, EC 2.5.1.54). Catalysed by 3-deoxy-7-phosphoheptulonate synthase: aroF (HRM2_06070), aroH (HRM2_09580).
2) 2-Dehydro-3-deoxy-D-arabino-heptonate 7-phosphate => 3-Dehydroquinate. 2-Dehydro-3-deoxy-D-arabino-heptonate 7-phosphate <=> 3-Dehydroquinate + Orthophosphate (R03083, EC 4.2.3.4). Catalysed by 3-dehydroquinate synthase: aroB1 (HRM2_06080), aroB2 (HRM2_14560).
3) 3-Dehydroquinate <=> 3-Dehydroshikimate. 3-Dehydroquinate <=> 3-Dehydroshikimate + H2O (R03084, EC 4.2.1.10). Catalysed by 3-dehydroquinate dehydratase II: aroQ (HRM2_27030).
4) 3-Dehydroshikimate <=> Shikimate. Shikimate + NADP+ <=> 3-Dehydroshikimate + NADPH + H+ (R02413, EC 1.1.1.25). Catalysed by shikimate dehydrogenase: aroE1 (HRM2_22490), aroE2 (HRM2_30830).
5) Shikimate => Shikimate 3-phosphate. ATP + Shikimate <=> ADP + Shikimate 3-phosphate (R02412, EC 2.7.1.71). Catalysed by shikimate kinase: aroK (HRM2_04810), aroL (HRM2_22510).
6) Shikimate 3-phosphate <=> 5-O-(1-Carboxyvinyl)-3-phosphoshikimate. Phosphoenolpyruvate + Shikimate 3-phosphate <=> Orthophosphate + 5-O-(1-Carboxyvinyl)-3-phosphoshikimate (R03460, EC 2.5.1.19). Catalysed by 3-phosphoshikimate 1-carboxyvinyltransferase: aroA (HRM2_22500).
7) 5-O-(1-Carboxyvinyl)-3-phosphoshikimate => Chorismate. 5-O-(1-Carboxyvinyl)-3-phosphoshikimate <=> Chorismate + Orthophosphate (R01714, EC 4.2.3.5). Catalysed by chorismate synthase: aroC2 (HRM2_22520), aroC3 (HRM2_43510).

[Reaction sequence 2]
1) Chorismate => Anthranilate. Chorismate + Ammonia <=> Anthranilate + Pyruvate + H2O (R00985, EC 4.1.3.27). Catalysed by anthranilate synthase component I: trpE (HRM2_17710); anthranilate synthase component II: trpG (HRM2_17700). Alternatively: Chorismate + L-Glutamine <=> Anthranilate + Pyruvate + L-Glutamate (R00986, EC 4.1.3.27). Catalysed by anthranilate synthase component I: trpE; anthranilate synthase component II: trpG.
2) Anthranilate <=> N-(5-Phospho-D-ribosyl)anthranilate. N-(5-Phospho-D-ribosyl)anthranilate + Diphosphate <=> Anthranilate + 5-Phospho-alpha-D-ribose 1-diphosphate (R01073, EC 2.4.2.18). Catalysed by anthranilate phosphoribosyltransferase: trpD1 (HRM2_16000), trpD2 (HRM2_17690).
3) N-(5-Phospho-D-ribosyl)anthranilate <=> 1-(2-Carboxyphenylamino)-1-deoxy-D-ribulose 5-phosphate (R03509, EC 5.3.1.24). Catalysed by indole-3-glycerol phosphate synthase / phosphoribosylanthranilate isomerase: trpC (HRM2_17680).
4) 1-(2-Carboxyphenylamino)-1-deoxy-D-ribulose 5-phosphate <=> Indoleglycerol phosphate. 1-(2-Carboxyphenylamino)-1-deoxy-D-ribulose 5-phosphate <=> Indoleglycerol phosphate + CO2 + H2O (R03508, EC 4.1.1.48). Catalysed by indole-3-glycerol phosphate synthase / phosphoribosylanthranilate isomerase: trpC.
5) Indoleglycerol phosphate <=> L-Tryptophan. L-Serine + Indoleglycerol phosphate <=> L-Tryptophan + D-Glyceraldehyde 3-phosphate + H2O (R02722, EC 4.2.1.20). Catalysed by tryptophan synthase alpha chain: trpA (HRM2_33430); tryptophan synthase beta chain: trpB (HRM2_33440).

[Reaction sequence 3]
1) Chorismate <=> Prephenate (R01715, EC 5.4.99.5). Catalysed by chorismate mutase / prephenate dehydratase: pheA (HRM2_22480); chorismate mutase / prephenate dehydrogenase: tyrA (HRM2_07590).
2) Prephenate => Phenylpyruvate. Prephenate <=> Phenylpyruvate + H2O + CO2 (R01373, EC 4.2.1.51). Catalysed by chorismate mutase / prephenate dehydratase: pheA.
3) Phenylpyruvate <=> L-Phenylalanine. L-Phenylalanine + 2-Oxoglutarate <=> Phenylpyruvate + L-Glutamate (R00694, EC 2.6.1.1, 2.6.1.9). Catalysed by histidinol-phosphate aminotransferase: hisC1 (HRM2_20340), hisC2 (HRM2_24750), hisC3 (HRM2_37910); aspartate aminotransferase: HRM2_31380.

[Reaction sequence 4]
1) Chorismate <=> Prephenate. Reaction R01715 (pheA, tyrA), as in step 1 of reaction sequence 3.
2) Prephenate <=> 3-(4-Hydroxyphenyl)pyruvate. Prephenate + NAD+ <=> 3-(4-Hydroxyphenyl)pyruvate + CO2 + NADH + H+ (R01728, EC 1.3.1.12). Catalysed by chorismate mutase / prephenate dehydrogenase: tyrA.
3) 3-(4-Hydroxyphenyl)pyruvate <=> L-Tyrosine. L-Tyrosine + 2-Oxoglutarate <=> 3-(4-Hydroxyphenyl)pyruvate + L-Glutamate (R00734, EC 2.6.1.1, 2.6.1.9). Catalysed by histidinol-phosphate aminotransferase: hisC1, hisC2, hisC3; aspartate aminotransferase: HRM2_31380.

[Further reactions]
* L-Arogenate => L-Phenylalanine. L-Arogenate <=> L-Phenylalanine + H2O + CO2 (R00691, EC 4.2.1.51). Catalysed by chorismate mutase / prephenate dehydratase: pheA.
* Indoleglycerol phosphate <=> Indole. Indoleglycerol phosphate <=> Indole + D-Glyceraldehyde 3-phosphate (R02340, EC 4.2.1.20). Catalysed by tryptophan synthase alpha chain: trpA; tryptophan synthase beta chain: trpB.
* Indole => L-Tryptophan. L-Serine + Indole <=> L-Tryptophan + H2O (R00674, EC 4.2.1.20). Catalysed by tryptophan synthase alpha chain: trpA; tryptophan synthase beta chain: trpB.

This pathway is Phenylalanine, tyrosine and tryptophan biosynthesis - Desulforapulum autotrophicum.
KEGG pathway dat00400
Class: Metabolism > Amino acid metabolism

[Modules complete in this genome]
* Shikimate pathway, phosphoenolpyruvate + erythrose-4P => chorismate (M00022)
* Tryptophan biosynthesis, chorismate => tryptophan (M00023)
